AGORA2 Bacteroides uniformis ERR2221281: Phenylalanine metabolism
Organism: Bacteroides uniformis ERR2221281
13 reactions and 11 genes.

reaction | equation | compartment | EC | gene rule | PMID
3-deoxy-D-arabino-heptulosonate 7-phosphate synthetase | D-Erythrose 4-phosphate + H2O + Phosphoenolpyruvate -> 2-Dehydro-3-deoxy-D-arabino-heptonate 7-phosphate + phosphate | cytosol | 4.1.2.15 | unknown genes and ERR2221281.contigs.RAST.CDS.2064 | -
3-dehydroquinate synthase | 2-Dehydro-3-deoxy-D-arabino-heptonate 7-phosphate -> 3-Dehydroquinate + phosphate | cytosol | 4.2.3.4 | ERR2221281.contigs.RAST.CDS.3151 | -
3-dehydroquinate dehydratase, irreversible | 3-Dehydroquinate -> 3-Dehydroshikimate + H2O | cytosol | 4.2.1.10 | ERR2221281.contigs.RAST.CDS.597 | -
shikimate dehydrogenase | 3-Dehydroshikimate + H+ + NADPH <-> NADP+ + Shikimate | cytosol | 1.1.1.25 | ERR2221281.contigs.RAST.CDS.1708 | -
shikimate kinase | ATP + Shikimate -> ADP + H+ + Shikimate 5-phosphate | cytosol | 2.7.1.71 | ERR2221281.contigs.RAST.CDS.2659 | -
3-phosphoshikimate 1-carboxyvinyltransferase | Phosphoenolpyruvate + Shikimate 5-phosphate <-> 5-O-(1-Carboxyvinyl)-3-phosphoshikimate + phosphate | cytosol | 2.5.1.19 | ERR2221281.contigs.RAST.CDS.3165 | -
chorismate synthase | 5-O-(1-Carboxyvinyl)-3-phosphoshikimate -> chorismate + phosphate | cytosol | 4.2.3.5 | ERR2221281.contigs.RAST.CDS.654 | -
chorismate mutase | chorismate -> Prephenate | cytosol | 5.4.99.5 | - | -
L-arogenate:2-oxoglutarate aminotransferase | L-Arogenate + Oxaloacetate <-> L-aspartate + Prephenate | cytosol | 2.6.1.57 | ERR2221281.contigs.RAST.CDS.2065 or ERR2221281.contigs.RAST.CDS.1065 | -
prephenate dehydratase | H+ + Prephenate -> CO2 + H2O + keto-phenylpyruvate | cytosol | 4.2.1.51 | ERR2221281.contigs.RAST.CDS.2066 | -
indolepyruvate ferredoxin oxidoreductase (phenylpyvurate) | CoA + Oxidized ferredoxin + H+ + keto-phenylpyruvate <-> CO2 + Reduced ferredoxin + phenylacetyl-CoA(4-) | cytosol | 1.2.7.8 | - | -
phenylacetate-CoA ligase | ATP + CoA + phenylacetate <-> AMP + phenylacetyl-CoA(4-) + Diphosphate | cytosol | 6.2.1.30 | - | -
Phenylalanine Transaminase | 2-Oxoglutarate + L-phenylalanine <-> L-glutamate + keto-phenylpyruvate | cytosol | 2.6.1.1, 2.6.1.42, 2.6.1.5, 2.6.1.57, 2.6.1.58, 2.6.1.9 | ERR2221281.contigs.RAST.CDS.2065 or (ERR2221281.contigs.RAST.CDS.1419 and ERR2221281.contigs.RAST.CDS.1065) | -

Genes: ERR2221281.contigs.RAST.CDS.654, ERR2221281.contigs.RAST.CDS.2064, ERR2221281.contigs.RAST.CDS.3151, ERR2221281.contigs.RAST.CDS.597, ERR2221281.contigs.RAST.CDS.2065, ERR2221281.contigs.RAST.CDS.1065, ERR2221281.contigs.RAST.CDS.1419, ERR2221281.contigs.RAST.CDS.2066, ERR2221281.contigs.RAST.CDS.3165, ERR2221281.contigs.RAST.CDS.1708, ERR2221281.contigs.RAST.CDS.2659